Organism: Pan troglodytes

Receptors in cell-cell communication lists:
1. GPRC6A: listed by ConnectomeDB2025; inferred from the human pair; PMID 27673554, 31857654

Ligand: SHBG